Sphingomonas alpina S8-3T
=========================

Carbohydrate-active enzymes of this genome, by CAZy family (locus or protein name [GenBank protein]).
Taxonomy ID: 653931
Lineage: cellular organisms; Bacteria; Pseudomonadati; Pseudomonadota; Alphaproteobacteria; Sphingomonadales; Sphingomonadaceae; Sphingomonas
Glycoside Hydrolases (GH) in 56 proteins; GlycosylTransferases (GT) in 44 proteins; Polysaccharide Lyases (PL) in 4 proteins; Carbohydrate Esterases (CE) in 3 proteins; Carbohydrate-Binding Modules (CBM) in 4 proteins

GH1 (4): H3Z74_11165 [QNQ11635.1]; H3Z74_00810 [QNQ09834.1]; H3Z74_00615 [QNQ09798.1]; H3Z74_00455 [QNQ11797.1]
GH2 (3): H3Z74_04120 [QNQ10424.1]; H3Z74_00425 [QNQ09764.1]; H3Z74_18170 [QNQ08653.1]
GH3 (6): H3Z74_15835 [QNQ12061.1]; H3Z74_06780 [QNQ11902.1]; H3Z74_19590 [QNQ08887.1]; H3Z74_18705 [QNQ08741.1]; H3Z74_16935 [QNQ08421.1]; H3Z74_04795 [QNQ10536.1]
GH5 (1): H3Z74_00920 [QNQ09854.1]
GH13 (1): H3Z74_12270 [QNQ07607.1]
GH16 (1): H3Z74_18715 [QNQ08743.1]
GH18+CE4+GT2 (1): H3Z74_04445 [QNQ10476.1]
GH20 (1): H3Z74_19505 [QNQ08873.1]
GH23 (4): H3Z74_22105 [QNQ09328.1]; H3Z74_08720 [QNQ11215.1]; H3Z74_21660 [QNQ09244.1]; H3Z74_09355 [QNQ11322.1]
GH24 (1): H3Z74_16160 [QNQ08279.1]
GH25 (1): H3Z74_05700 [QNQ10691.1]
GH27 (2): H3Z74_13265 [QNQ07777.1]; H3Z74_00375 [QNQ11795.1]
GH29 (1): H3Z74_12310 [QNQ07613.1]
GH31 (1): H3Z74_12315 [QNQ07614.1]
GH35 (1): H3Z74_12320 [QNQ07615.1]
GH36 (1): H3Z74_23435 [QNQ09545.1]
GH39 (1): H3Z74_12395 [QNQ07627.1]
GH43 (2): H3Z74_13260 [QNQ07776.1]; H3Z74_00330 [QNQ09747.1]
GH43+CBM91 (2): H3Z74_12400 [QNQ07628.1]; H3Z74_23405 [QNQ09539.1]
GH51 (1): H3Z74_13250 [QNQ07775.1]
GH55 (1): H3Z74_18720 (fragment) [QNQ12106.1]
GH65 (1): H3Z74_18460 [QNQ08704.1]
GH74 (1): H3Z74_12325 (fragment) [QNQ11994.1]
GH78 (3): H3Z74_19620 [QNQ12127.1]; H3Z74_08395 [QNQ11933.1]; H3Z74_18000 [QNQ08621.1]
GH92 (1): H3Z74_15940 [QNQ08245.1]
GH97 (1): H3Z74_00935 [QNQ09857.1]
GH102 (1): H3Z74_12530 [QNQ07650.1]
GH103 (1): H3Z74_09160 [QNQ11291.1]
GH105 (2): H3Z74_15830 [QNQ08226.1]; H3Z74_18155 [QNQ08650.1]
GH130 (3): H3Z74_15380 [QNQ08145.1]; H3Z74_05805 [QNQ10710.1]; H3Z74_03840 [QNQ10375.1]
GH144 (1): H3Z74_00645 [QNQ09804.1]
GH146 (1): H3Z74_00315 [QNQ09745.1]
GH154 (1): H3Z74_18180 [QNQ08655.1]
GH171 (1): H3Z74_10540 [QNQ11526.1]
GH188 (1): H3Z74_19860 [QNQ12133.1]
GT1 (3): H3Z74_14740 [QNQ08033.1]; H3Z74_00855 [QNQ09843.1]; H3Z74_10395 [QNQ11498.1]
GT2 (8): H3Z74_12900 [QNQ07715.1]; H3Z74_14815 [QNQ08048.1]; H3Z74_12695 (fragment) [QNQ07678.1]; H3Z74_20155 [QNQ08982.1]; H3Z74_17730 [QNQ08571.1]; H3Z74_06990 [QNQ10919.1]; H3Z74_12690 (fragment) [QNQ07677.1]; H3Z74_18665 [QNQ08736.1]
GT4 (19): H3Z74_12075 [QNQ11989.1]; H3Z74_01380 [QNQ09936.1]; H3Z74_12685 [QNQ07676.1]; H3Z74_17770 [QNQ08579.1]; H3Z74_12910 [QNQ07717.1]; H3Z74_06005 [QNQ10746.1]; H3Z74_12495 [QNQ07643.1]; H3Z74_12765 [QNQ07692.1]; H3Z74_12645 (fragment) [QNQ07668.1]; H3Z74_02565 [QNQ10151.1]; H3Z74_12675 [QNQ07674.1]; H3Z74_18995 [QNQ08787.1]; H3Z74_07280 [QNQ10962.1]; H3Z74_12680 [QNQ07675.1]; H3Z74_19010 [QNQ08790.1]; H3Z74_20880 [QNQ09106.1]; H3Z74_17790 [QNQ08583.1]; H3Z74_09995 [QNQ11432.1]; H3Z74_15385 [QNQ08146.1]
GT22 (1): H3Z74_21000 [QNQ09127.1]
GT28 (1): H3Z74_04725 (MurG) [QNQ10522.1]
GT39 (1): H3Z74_14810 (fragment) [QNQ08047.1]
GT51 (5): H3Z74_20485 (PbpC) [QNQ12144.1]; H3Z74_15460 [QNQ08158.1]; H3Z74_19830 [QNQ08926.1]; H3Z74_07380 (MtgA) [QNQ10980.1]; H3Z74_20595 [QNQ09058.1]
GT119 (2): H3Z74_08455 (RodA) [QNQ11167.1]; H3Z74_04720 [QNQ10521.1]
GT121 (2): H3Z74_12085 [QNQ07574.1]; H3Z74_17785 [QNQ08582.1]
GTnc (1): H3Z74_19055 [QNQ08797.1]
PL6 (1): H3Z74_06335 [QNQ10802.1]
PL17 (1): H3Z74_06340 [QNQ10803.1]
PL38 (2): H3Z74_15810 [QNQ12060.1]; H3Z74_15815 [QNQ08223.1]
CE9 (1): H3Z74_19485 (NagA) [QNQ08870.1]
CE12 (1): H3Z74_06355 [QNQ10806.1]
CBM32 (1): H3Z74_00625 [QNQ09800.1]
CBM50+CBM50 (1): H3Z74_08140 [QNQ11111.1]